A KEGG organism pathway
Organism: Rhinolophus hipposideros (lesser horseshoe bat) (Eukaryotes > Animals > Mammals > Chiroptera)
Projected from a reference pathway through KEGG orthologs, so not all of it need apply to this organism.
Only part of this genome's gene assignments is listed here.

Reactions
Naphthalene => (1S,2R)-Naphthalene 1,2-oxide + (1R,2S)-Naphthalene 1,2-oxide. Naphthalene + NADPH + Oxygen + H+ <=> (1R,2S)-Naphthalene 1,2-oxide + NADP+ + H2O (R07000, EC 1.14.14.1). Catalysed by cytochrome P450 family 1 subfamily A1: CYP1A1 (308497537); cytochrome P450 family 1 subfamily A2: CYP1A2 (308497724).
(1R,2S)-Naphthalene 1,2-oxide => (1R)-Hydroxy-(2R)-glutathionyl-1,2-dihydronaphthalene. (1R,2S)-Naphthalene 1,2-oxide + Glutathione <=> (1R)-Hydroxy-(2R)-glutathionyl-1,2-dihydronaphthalene (R07002, EC 2.5.1.18). Catalysed by prostaglandin-H2 D-isomerase / glutathione transferase: HPGDS (308499162); glutathione S-transferase kappa 1: GSTK1 (308492801).
(1R,2S)-Naphthalene 1,2-oxide => 1,2-Dihydronaphthalene-1,2-diol. (1R,2S)-Naphthalene 1,2-oxide + H2O <=> 1,2-Dihydronaphthalene-1,2-diol (R07013, EC 3.3.2.9). Catalysed by microsomal epoxide hydrolase: EPHX1 (308493389).
(1S,2R)-Naphthalene 1,2-oxide => (1R)-Glutathionyl-(2R)-hydroxy-1,2-dihydronaphthalene. (1S,2R)-Naphthalene 1,2-oxide + Glutathione <=> (1R)-Glutathionyl-(2R)-hydroxy-1,2-dihydronaphthalene (R07003, EC 2.5.1.18). Catalysed by prostaglandin-H2 D-isomerase / glutathione transferase: HPGDS; glutathione S-transferase kappa 1: GSTK1.
(1S,2R)-Naphthalene 1,2-oxide => (1S)-Hydroxy-(2S)-glutathionyl-1,2-dihydronaphthalene. (1S,2R)-Naphthalene 1,2-oxide + Glutathione <=> (1S)-Hydroxy-(2S)-glutathionyl-1,2-dihydronaphthalene (R07004, EC 2.5.1.18). Catalysed by prostaglandin-H2 D-isomerase / glutathione transferase: HPGDS; glutathione S-transferase kappa 1: GSTK1.
(1S,2R)-Naphthalene 1,2-oxide => 1,2-Dihydronaphthalene-1,2-diol. (1S,2R)-Naphthalene 1,2-oxide + H2O <=> 1,2-Dihydronaphthalene-1,2-diol (R07014, EC 3.3.2.9). Catalysed by microsomal epoxide hydrolase: EPHX1.
Naphthalene => (1S,2R)-Naphthalene 1,2-oxide + (1R,2S)-Naphthalene 1,2-oxide. Naphthalene + NADPH + Oxygen + H+ <=> (1S,2R)-Naphthalene 1,2-oxide + NADP+ + H2O (R07001, EC 1.14.14.1). Catalysed by cytochrome P450 family 1 subfamily A1: CYP1A1; cytochrome P450 family 1 subfamily A2: CYP1A2.
1-Nitronaphthalene => 1-Nitronaphthalene-5,6-oxide + 1-Nitronaphthalene-7,8-oxide. 1-Nitronaphthalene + NADPH + Oxygen + H+ <=> 1-Nitronaphthalene-7,8-oxide + NADP+ + H2O (R07021, EC 1.14.14.1). Catalysed by cytochrome P450 family 1 subfamily A1: CYP1A1; cytochrome P450 family 1 subfamily A2: CYP1A2.
1-Nitronaphthalene-7,8-oxide => 1-Nitro-7-hydroxy-8-glutathionyl-7,8-dihydronaphthalene. 1-Nitronaphthalene-7,8-oxide + Glutathione <=> 1-Nitro-7-hydroxy-8-glutathionyl-7,8-dihydronaphthalene (R07023, EC 2.5.1.18). Catalysed by prostaglandin-H2 D-isomerase / glutathione transferase: HPGDS; glutathione S-transferase kappa 1: GSTK1.
1-Nitronaphthalene-7,8-oxide => 1-Nitro-7-glutathionyl-8-hydroxy-7,8-dihydronaphthalene. 1-Nitronaphthalene-7,8-oxide + Glutathione <=> 1-Nitro-7-glutathionyl-8-hydroxy-7,8-dihydronaphthalene (R07024, EC 2.5.1.18). Catalysed by prostaglandin-H2 D-isomerase / glutathione transferase: HPGDS; glutathione S-transferase kappa 1: GSTK1.
1-Nitronaphthalene-5,6-oxide => 1-Nitro-5-hydroxy-6-glutathionyl-5,6-dihydronaphthalene. 1-Nitronaphthalene-5,6-oxide + Glutathione <=> 1-Nitro-5-hydroxy-6-glutathionyl-5,6-dihydronaphthalene (R07025, EC 2.5.1.18). Catalysed by prostaglandin-H2 D-isomerase / glutathione transferase: HPGDS; glutathione S-transferase kappa 1: GSTK1.
1-Nitronaphthalene-5,6-oxide => 1-Nitro-5-glutathionyl-6-hydroxy-5,6-dihydronaphthalene. 1-Nitronaphthalene-5,6-oxide + Glutathione <=> 1-Nitro-5-glutathionyl-6-hydroxy-5,6-dihydronaphthalene (R07026, EC 2.5.1.18). Catalysed by prostaglandin-H2 D-isomerase / glutathione transferase: HPGDS; glutathione S-transferase kappa 1: GSTK1.
1-Nitronaphthalene-5,6-oxide => 1-Nitro-5,6-dihydroxy-dihydronaphthalene. 1-Nitronaphthalene-5,6-oxide + H2O <=> 1-Nitro-5,6-dihydroxy-dihydronaphthalene (R07027, EC 3.3.2.9). Catalysed by microsomal epoxide hydrolase: EPHX1.
1-Nitronaphthalene => 1-Nitronaphthalene-5,6-oxide + 1-Nitronaphthalene-7,8-oxide. 1-Nitronaphthalene + NADPH + Oxygen + H+ <=> 1-Nitronaphthalene-5,6-oxide + NADP+ + H2O (R07022, EC 1.14.14.1). Catalysed by cytochrome P450 family 1 subfamily A1: CYP1A1; cytochrome P450 family 1 subfamily A2: CYP1A2.
Bromobenzene-3,4-oxide => 3,4-Dihydro-3-hydroxy-4-S-glutathionyl bromobenzene. Bromobenzene-3,4-oxide + Glutathione <=> 3,4-Dihydro-3-hydroxy-4-S-glutathionyl bromobenzene (R07069, EC 2.5.1.18). Catalysed by prostaglandin-H2 D-isomerase / glutathione transferase: HPGDS; glutathione S-transferase kappa 1: GSTK1.
Bromobenzene-3,4-oxide => Bromobenzene-3,4-dihydrodiol. Bromobenzene-3,4-oxide + H2O <=> Bromobenzene-3,4-dihydrodiol (R07071, EC 3.3.2.9). Catalysed by microsomal epoxide hydrolase: EPHX1.
Bromobenzene-2,3-oxide => 2,3-Dihydro-2-S-glutathionyl-3-hydroxy bromobenzene. Bromobenzene-2,3-oxide + Glutathione <=> 2,3-Dihydro-2-S-glutathionyl-3-hydroxy bromobenzene (R07070, EC 2.5.1.18). Catalysed by prostaglandin-H2 D-isomerase / glutathione transferase: HPGDS; glutathione S-transferase kappa 1: GSTK1.
Bromobenzene-2,3-oxide => Bromobenzene-2,3-dihydrodiol. Bromobenzene-2,3-oxide + H2O <=> Bromobenzene-2,3-dihydrodiol (R07072, EC 3.3.2.9). Catalysed by microsomal epoxide hydrolase: EPHX1.
Benzo[a]pyrene => Benzo[a]pyrene-4,5-oxide + Benzo[a]pyrene-9,10-oxide + Benzo[a]pyrene-7,8-oxide. Benzo[a]pyrene + NADPH + Oxygen + H+ <=> Benzo[a]pyrene-9,10-oxide + NADP+ + H2O (R07079, EC 1.14.14.1). Catalysed by cytochrome P450 family 1 subfamily A1: CYP1A1; cytochrome P450 family 1 subfamily B1: CYP1B1 (308505707).
Benzo[a]pyrene-7,8-oxide => Benzo[a]pyrene-7,8-dihydrodiol. Benzo[a]pyrene-7,8-oxide + H2O <=> Benzo[a]pyrene-7,8-dihydrodiol (R07082, EC 3.3.2.9). Catalysed by microsomal epoxide hydrolase: EPHX1.
Benzo[a]pyrene-7,8-dihydrodiol => 7,8-Dihydro-7-hydroxy-8-S-glutathionyl-benzo[a]pyrene. Benzo[a]pyrene-7,8-dihydrodiol + Glutathione <=> 7,8-Dihydro-7-hydroxy-8-S-glutathionyl-benzo[a]pyrene + H2O (R07084, EC 2.5.1.18). Catalysed by prostaglandin-H2 D-isomerase / glutathione transferase: HPGDS; glutathione S-transferase kappa 1: GSTK1.
Benzo[a]pyrene-7,8-dihydrodiol => Benzo[a]pyrene-7,8-dihydrodiol-9,10-oxide. Benzo[a]pyrene-7,8-dihydrodiol + NADPH + Oxygen + H+ <=> Benzo[a]pyrene-7,8-dihydrodiol-9,10-oxide + NADP+ + H2O (R07085, EC 1.14.14.1). Catalysed by cytochrome P450 family 1 subfamily A1: CYP1A1; cytochrome P450 family 1 subfamily B1: CYP1B1.
9-Hydroxybenzo[a]pyrene => 9-Hydroxybenzo[a]pyrene-4,5-oxide. 9-Hydroxybenzo[a]pyrene + NADPH + Oxygen + H+ <=> 9-Hydroxybenzo[a]pyrene-4,5-oxide + NADP+ + H2O (R07087, EC 1.14.14.1). Catalysed by cytochrome P450 family 1 subfamily A1: CYP1A1; cytochrome P450 family 1 subfamily B1: CYP1B1.
Benzo[a]pyrene-4,5-oxide => 4,5-Dihydro-4-hydroxy-5-S-glutathionyl-benzo[a]pyrene. Benzo[a]pyrene-4,5-oxide + Glutathione <=> 4,5-Dihydro-4-hydroxy-5-S-glutathionyl-benzo[a]pyrene (R07083, EC 2.5.1.18). Catalysed by prostaglandin-H2 D-isomerase / glutathione transferase: HPGDS; glutathione S-transferase kappa 1: GSTK1.
Benzo[a]pyrene => Benzo[a]pyrene-4,5-oxide + Benzo[a]pyrene-9,10-oxide + Benzo[a]pyrene-7,8-oxide. Benzo[a]pyrene + NADPH + Oxygen + H+ <=> Benzo[a]pyrene-7,8-oxide + NADP+ + H2O (R07080, EC 1.14.14.1). Catalysed by cytochrome P450 family 1 subfamily A1: CYP1A1; cytochrome P450 family 1 subfamily B1: CYP1B1.
Benzo[a]pyrene => Benzo[a]pyrene-4,5-oxide + Benzo[a]pyrene-9,10-oxide + Benzo[a]pyrene-7,8-oxide. Benzo[a]pyrene + NADPH + Oxygen + H+ <=> Benzo[a]pyrene-4,5-oxide + NADP+ + H2O (R07081, EC 1.14.14.1). Catalysed by cytochrome P450 family 1 subfamily A1: CYP1A1; cytochrome P450 family 1 subfamily B1: CYP1B1.
2,2-Dichloroacetaldehyde => S-(2,2-Dichloro-1-hydroxy)ethyl glutathione. 2,2-Dichloroacetaldehyde + Glutathione <=> S-(2,2-Dichloro-1-hydroxy)ethyl glutathione (R07091, EC 2.5.1.18). Catalysed by prostaglandin-H2 D-isomerase / glutathione transferase: HPGDS; glutathione S-transferase kappa 1: GSTK1.
1,1-Dichloroethylene epoxide => 2-(S-Glutathionyl)acetyl chloride. 1,1-Dichloroethylene epoxide + Glutathione <=> 2-(S-Glutathionyl)acetyl chloride + Hydrochloric acid (R07092, EC 2.5.1.18). Catalysed by prostaglandin-H2 D-isomerase / glutathione transferase: HPGDS; glutathione S-transferase kappa 1: GSTK1.
2-(S-Glutathionyl)acetyl chloride => 2-(S-Glutathionyl)acetyl glutathione. 2-(S-Glutathionyl)acetyl chloride + Glutathione <=> 2-(S-Glutathionyl)acetyl glutathione + Hydrochloric acid (R07094, EC 2.5.1.18). Catalysed by prostaglandin-H2 D-isomerase / glutathione transferase: HPGDS; glutathione S-transferase kappa 1: GSTK1.
Chloroacetyl chloride => S-(2-Chloroacetyl)glutathione. Chloroacetyl chloride + Glutathione <=> S-(2-Chloroacetyl)glutathione + Hydrochloric acid (R07093, EC 2.5.1.18). Catalysed by prostaglandin-H2 D-isomerase / glutathione transferase: HPGDS; glutathione S-transferase kappa 1: GSTK1.
Trichloroethene => TCE epoxide. Trichloroethene + NADPH + Oxygen + H+ <=> TCE epoxide + NADP+ + H2O (R07098, EC 1.14.14.1). Catalysed by cytochrome P450 family 1 subfamily A1: CYP1A1; cytochrome P450 family 1 subfamily A2: CYP1A2.
Trichloroethene <=> Chloral. Trichloroethene + NADPH + Oxygen + H+ <=> Chloral + NADP+ + H2O (R07099, EC 1.14.14.1). Catalysed by cytochrome P450 family 1 subfamily A1: CYP1A1; cytochrome P450 family 1 subfamily A2: CYP1A2.
Chloral hydrate => Trichloroethanol. Chloral hydrate + NADH + H+ <=> Trichloroethanol + NAD+ + H2O (R07105, EC 1.1.1.1). Catalysed by alcohol dehydrogenase 6: ADH6 (308510403); alcohol dehydrogenase 4: ADH4 (308508415).
Trichloroethene => S-(1,2-Dichlorovinyl)glutathione. Trichloroethene + Glutathione <=> S-(1,2-Dichlorovinyl)glutathione + Hydrochloric acid (R07100, EC 2.5.1.18). Catalysed by prostaglandin-H2 D-isomerase / glutathione transferase: HPGDS; glutathione S-transferase kappa 1: GSTK1.
2-Bromoacetaldehyde => S-(Formylmethyl)glutathione. 2-Bromoacetaldehyde + Glutathione <=> S-(Formylmethyl)glutathione + Hydrobromic acid (R07116, EC 2.5.1.18). Catalysed by prostaglandin-H2 D-isomerase / glutathione transferase: HPGDS; glutathione S-transferase kappa 1: GSTK1.
1,2-Dibromoethane => Glutathione episulfonium ion. 1,2-Dibromoethane + Glutathione + H+ <=> Glutathione episulfonium ion + 2 Hydrobromic acid (R07113, EC 2.5.1.18). Catalysed by prostaglandin-H2 D-isomerase / glutathione transferase: HPGDS; glutathione S-transferase kappa 1: GSTK1.
Aflatoxin B1 => Aflatoxin M1. Aflatoxin B1 + Oxygen + NADPH + H+ <=> Aflatoxin M1 + H2O + NADP+ (R09405, EC 1.14.14.1). Catalysed by cytochrome P450 family 1 subfamily A2: CYP1A2.
Aflatoxin B1 => Aflatoxin B1-endo-8,9-epoxide. Aflatoxin B1 + Oxygen + NADPH + H+ <=> Aflatoxin B1-endo-8,9-epoxide + H2O + NADP+ (R09407, EC 1.14.14.1). Catalysed by cytochrome P450 family 1 subfamily A2: CYP1A2.
Aflatoxin B1 => Aflatoxin B1-exo-8,9-epoxide. Aflatoxin B1 + Oxygen + NADPH + H+ <=> Aflatoxin B1-exo-8,9-epoxide + H2O + NADP+ (R09408, EC 1.14.14.1). Catalysed by cytochrome P450 family 1 subfamily A2: CYP1A2.
Aflatoxin B1-exo-8,9-epoxide => Aflatoxin B1exo-8,9-epoxide-GSH. Aflatoxin B1-exo-8,9-epoxide + Glutathione <=> Aflatoxin B1exo-8,9-epoxide-GSH (R09409, EC 2.5.1.18). Catalysed by prostaglandin-H2 D-isomerase / glutathione transferase: HPGDS; glutathione S-transferase kappa 1: GSTK1.
Aflatoxin B1-exo-8,9-epoxide => Aflatoxin B1 diol. Aflatoxin B1-exo-8,9-epoxide + H2O <=> Aflatoxin B1 diol (R09410, EC 3.3.2.9). Catalysed by microsomal epoxide hydrolase: EPHX1.
7,12-Dimethylbenz[a]anthracene => 1a,11b-Dihydro-4,9-dimethylbenz[a]anthra[3,4-b]oxirene. 7,12-Dimethylbenz[a]anthracene + Oxygen + NADPH + H+ <=> 1a,11b-Dihydro-4,9-dimethylbenz[a]anthra[3,4-b]oxirene + H2O + NADP+ (R09416, EC 1.14.14.1). Catalysed by cytochrome P450 family 1 subfamily B1: CYP1B1.
1a,11b-Dihydro-4,9-dimethylbenz[a]anthra[3,4-b]oxirene => trans-3,4-Dihydro-3,4-dihydroxy-7,12-dimethylbenz[a]anthracene. 1a,11b-Dihydro-4,9-dimethylbenz[a]anthra[3,4-b]oxirene + H2O <=> trans-3,4-Dihydro-3,4-dihydroxy-7,12-dimethylbenz[a]anthracene (R09417, EC 3.3.2.9). Catalysed by microsomal epoxide hydrolase: EPHX1.
trans-3,4-Dihydro-3,4-dihydroxy-7,12-dimethylbenz[a]anthracene => (1aalpha,2beta,3alpha,11calpha)-1a,2,3,11c-Tetrahydro-6,11-dimethylbenzo[6,7]phenanthro[3,4-b]oxirene-2,3-diol. trans-3,4-Dihydro-3,4-dihydroxy-7,12-dimethylbenz[a]anthracene + Oxygen + NADPH + H+ <=> (1aalpha,2beta,3alpha,11calpha)-1a,2,3,11c-Tetrahydro-6,11-dimethylbenzo[6,7]phenanthro[3,4-b]oxirene-2,3-diol + H2O + NADP+ (R09418, EC 1.14.14.1). Catalysed by cytochrome P450 family 1 subfamily A1: CYP1A1; cytochrome P450 family 1 subfamily B1: CYP1B1.
4-(N-Nitrosomethylamino)-1-(3-pyridyl)-1-butanone => 4-(Methylnitrosamino)-1-(3-pyridyl)-1-butanol. 4-(N-Nitrosomethylamino)-1-(3-pyridyl)-1-butanone + NADPH + H+ <=> 4-(Methylnitrosamino)-1-(3-pyridyl)-1-butanol + NADP+ (R09420, EC 1.1.1.146). Catalysed by corticosteroid 11-beta-dehydrogenase isozyme 1: HSD11B1 (308487514).
4-(N-Nitrosomethylamino)-1-(3-pyridyl)-1-butanone => 4-Hydroxy-4-(methylnitrosoamino)-1-(3-pyridinyl)-1-butanone. 4-(N-Nitrosomethylamino)-1-(3-pyridyl)-1-butanone + Oxygen + NADPH + H+ <=> 4-Hydroxy-4-(methylnitrosoamino)-1-(3-pyridinyl)-1-butanone + H2O + NADP+ (R09423, EC 1.14.14.1). Catalysed by cytochrome P450 family 1 subfamily A1: CYP1A1.
7,12-Dimethylbenz[a]anthracene => 7,12-Dimethylbenz[a]anthracene 5,6-oxide. 7,12-Dimethylbenz[a]anthracene + Oxygen + NADPH + H+ <=> 7,12-Dimethylbenz[a]anthracene 5,6-oxide + H2O + NADP+ (R09442, EC 1.14.14.1). Catalysed by cytochrome P450 family 1 subfamily A1: CYP1A1; cytochrome P450 family 1 subfamily B1: CYP1B1.
7,12-Dimethylbenz[a]anthracene 5,6-oxide => trans-5,6-Dihydro-5,6-dihydroxy-7,12-dimethylbenz[a]anthracene. 7,12-Dimethylbenz[a]anthracene 5,6-oxide + H2O <=> trans-5,6-Dihydro-5,6-dihydroxy-7,12-dimethylbenz[a]anthracene (R09443, EC 3.3.2.9). Catalysed by microsomal epoxide hydrolase: EPHX1.

The pathway described above: Metabolism of xenobiotics by cytochrome P450 - Rhinolophus hipposideros (lesser horseshoe bat)
KEGG pathway rhii00980
Class: Metabolism > Xenobiotics biodegradation and metabolism
